A KEGG organism pathway
Organism: Gluconobacter japonicus (Prokaryotes > Bacteria > Alphaproteobacteria > Gluconobacter)
The steps and any description are KEGG's general ones. This genome's genes are matched to them by orthology.
Only part of this genome's gene assignments is listed here.

Reactions
  Chorismate => Anthranilate. Chorismate + L-Glutamine <=> Anthranilate + Pyruvate + L-Glutamate (R00986, EC 4.1.3.27). Catalysed by anthranilate synthase component I: trpE (ACQW08_05065).

Name of this pathway: Phenazine biosynthesis - Gluconobacter japonicus
KEGG pathway gjo00405
Class: Metabolism > Biosynthesis of other secondary metabolites
